RNA polymerase - Maribacter cobaltidurans
KEGG pathway marb03020
Organism: Maribacter cobaltidurans (Prokaryotes > Bacteria > Bacteroidota > Maribacter)
The steps and any description are KEGG's general ones. This genome's genes are matched to them by orthology.
Class: Genetic Information Processing > Transcription

## Genes
rpoB (CJ263_14390): DNA-directed RNA polymerase subunit beta [K03043; EC 2.7.7.6]
rpoC (CJ263_14395): DNA-directed RNA polymerase subunit beta' [K03046; EC 2.7.7.6]
CJ263_03480: DNA-directed RNA polymerase subunit alpha [K03040; EC 2.7.7.6]
